A KEGG organism pathway
Organism: Vescimonas coprocola (Prokaryotes > Bacteria > Clostridia > Vescimonas)
Projected from a reference pathway through KEGG orthologs, so not all of it need apply to this organism.

[Reactions]
  Phosphatidate => CDP-diacylglycerol. CTP + Phosphatidate <=> Diphosphate + CDP-diacylglycerol (R01799, EC 2.7.7.41). Catalysed by phosphatidate cytidylyltransferase: MM50RIKEN_05900, cdsA (MM50RIKEN_14610).
  1,2-Diacyl-sn-glycerol => Phosphatidate. ATP + 1,2-Diacyl-sn-glycerol <=> ADP + Phosphatidate (R02240, EC 2.7.1.107). Catalysed by diacylglycerol kinase (ATP): dagK (MM50RIKEN_22810).
  sn-Glycerol 3-phosphate <=> Glycerone phosphate. sn-Glycerol 3-phosphate + NAD+ <=> Glycerone phosphate + NADH + H+ (R00842, EC 1.1.1.94). Catalysed by glycerol-3-phosphate dehydrogenase (NAD(P)+): gpsA (MM50RIKEN_01190).
  1-Acyl-sn-glycerol 3-phosphate => Phosphatidate. Phosphatidate + CoA <=> 1-Acyl-sn-glycerol 3-phosphate + Acyl-CoA (R02241, EC 2.3.1.51). Catalysed by 1-acyl-sn-glycerol-3-phosphate acyltransferase: MM50RIKEN_08720, MM50RIKEN_14620.
  sn-Glycerol 3-phosphate <=> Glycerone phosphate. sn-Glycerol 3-phosphate + NADP+ <=> Glycerone phosphate + NADPH + H+ (R00844, EC 1.1.1.94). Catalysed by glycerol-3-phosphate dehydrogenase (NAD(P)+): gpsA.
  sn-Glycerol 3-phosphate <=> Glycerone phosphate. sn-Glycerol 3-phosphate + FAD <=> Glycerone phosphate + FADH2 (R00848, EC 1.1.5.3). Catalysed by glycerol-3-phosphate dehydrogenase: glpA (MM50RIKEN_19360).
  sn-Glycerol 3-phosphate => 1-Acyl-sn-glycerol 3-phosphate. Acyl phosphate + sn-Glycerol 3-phosphate <=> 1-Acyl-sn-glycerol 3-phosphate + Orthophosphate (R12241, EC 2.3.1.275). Catalysed by acyl phosphate:glycerol-3-phosphate acyltransferase: plsY (MM50RIKEN_07550).
  CDP-diacylglycerol => Phosphatidylglycerophosphate. CDP-diacylglycerol + sn-Glycerol 3-phosphate <=> CMP + Phosphatidylglycerophosphate (R01801, EC 2.7.8.5). Catalysed by CDP-diacylglycerol---glycerol-3-phosphate 3-phosphatidyltransferase: pgsA_1 (MM50RIKEN_02230).
  CDP-diacylglycerol + Phosphatidylglycerol => Cardiolipin. Phosphatidylglycerol + CDP-diacylglycerol <=> Cardiolipin + CMP (R02030, EC 2.7.8.41). Catalysed by cardiolipin synthase (CMP-forming): pgsA_2 (MM50RIKEN_14640).
  Phosphatidylglycerol => Cardiolipin. 2 Phosphatidylglycerol <=> Cardiolipin + Glycerol (R07390, EC 2.7.8.-). Catalysed by cardiolipin synthase A/B: MM50RIKEN_00220, MM50RIKEN_08430, MM50RIKEN_09110.

Name of this pathway: Glycerophospholipid metabolism - Vescimonas coprocola
KEGG pathway vcop00564
Class: Metabolism > Lipid metabolism
